# Fatty acid degradation - Natronosalvus rutilus
KEGG pathway sawl00071
Organism: Natronosalvus rutilus (Prokaryotes > Archaea > Methanobacteriota > Natronosalvus)
Derived from the reference map by orthology, which does not show that the pathway is active here.
Class: Metabolism > Lipid metabolism

Reactions:
* 3-Oxopalmitoyl-CoA <=> Tetradecanoyl-CoA + Acetyl-CoA. Tetradecanoyl-CoA + Acetyl-CoA <=> CoA + 3-Oxopalmitoyl-CoA (R03991, EC 2.3.1.16). Catalysed by acetyl-CoA acyltransferase: NGM29_05830, NGM29_09275.
* 3-Oxotetradecanoyl-CoA <=> Lauroyl-CoA + Acetyl-CoA. Lauroyl-CoA + Acetyl-CoA <=> CoA + 3-Oxotetradecanoyl-CoA (R03858, EC 2.3.1.16). Catalysed by acetyl-CoA acyltransferase: NGM29_05830, NGM29_09275.
* 3-Oxododecanoyl-CoA <=> Decanoyl-CoA + Acetyl-CoA. Decanoyl-CoA + Acetyl-CoA <=> CoA + 3-Oxododecanoyl-CoA (R04742, EC 2.3.1.16). Catalysed by acetyl-CoA acyltransferase: NGM29_05830, NGM29_09275.
* 3-Oxodecanoyl-CoA <=> Octanoyl-CoA + Acetyl-CoA. Octanoyl-CoA + Acetyl-CoA <=> CoA + 3-Oxodecanoyl-CoA (R03778, EC 2.3.1.16). Catalysed by acetyl-CoA acyltransferase: NGM29_05830, NGM29_09275.
* 3-Oxooctanoyl-CoA <=> Hexanoyl-CoA + Acetyl-CoA. Hexanoyl-CoA + Acetyl-CoA <=> CoA + 3-Oxooctanoyl-CoA (R04747, EC 2.3.1.16). Catalysed by acetyl-CoA acyltransferase: NGM29_05830, NGM29_09275.
* 3-Oxohexanoyl-CoA <=> Butanoyl-CoA + Acetyl-CoA. Acetyl-CoA + Butanoyl-CoA <=> CoA + 3-Oxohexanoyl-CoA (R01177, EC 2.3.1.16, 2.3.1.9). Catalysed by acetyl-CoA C-acetyltransferase: NGM29_09035, NGM29_09045, NGM29_09450, NGM29_12425; acetyl-CoA acyltransferase: NGM29_05830, NGM29_09275.
* Acetoacetyl-CoA <=> Acetyl-CoA. 2 Acetyl-CoA <=> CoA + Acetoacetyl-CoA (R00238, EC 2.3.1.16, 2.3.1.9). Catalysed by acetyl-CoA C-acetyltransferase: NGM29_09035, NGM29_09045, NGM29_09450, NGM29_12425; acetyl-CoA acyltransferase: NGM29_05830, NGM29_09275.
* Hexadecanoic acid <=> Palmitoyl-CoA. ATP + Hexadecanoic acid + CoA <=> AMP + Palmitoyl-CoA + Diphosphate (R01280, EC 6.2.1.3). Catalysed by long-chain-fatty-acid---CoA ligase: NGM29_01335, NGM29_01340.
* Glutaryl-CoA => Crotonoyl-CoA. Glutaryl-CoA + FAD <=> FADH2 + Crotonoyl-CoA + CO2 (R02487, EC 1.3.8.6). Catalysed by glutaryl-CoA dehydrogenase: NGM29_05840, NGM29_18340.
* Primary alcohol <=> Aldehyde. Primary alcohol + NAD+ <=> Aldehyde + NADH + H+ (R00623, EC 1.1.1.1). Catalysed by alcohol dehydrogenase: NGM29_18850.
* Aldehyde <=> Fatty acid. Aldehyde + NAD+ + H2O <=> Fatty acid + NADH + H+ (R00631, EC 1.2.1.3). Catalysed by aldehyde dehydrogenase (NAD+): NGM29_13130, NGM29_17075.

Modules complete in this genome:
* beta-Oxidation, acyl-CoA synthesis (M00086)
